Pentose phosphate pathway - Pseudomonas benzenivorans
KEGG pathway pbez00030
Organism: Pseudomonas benzenivorans (Prokaryotes > Bacteria > other Gammaproteobacteria > Pseudomonas)
The steps and any description are KEGG's general ones. This genome's genes are matched to them by orthology.
Only part of this genome's gene assignments is listed here.
Class: Metabolism > Carbohydrate metabolism

The pentose phosphate pathway is a process of glucose turnover that produces NADPH as reducing equivalents and pentoses as essential parts of nucleotides. There are two different phases in the pathway. One is irreversible oxidative phase in which glucose-6P is converted to ribulose-5P by oxidative decarboxylation, and NADPH is generated. The other is reversible non-oxidative phase in which phosphorylated sugars are interconverted to generate xylulose-5P, ribulose-5P, and ribose-5P. Phosphoribosyl pyrophosphate (PRPP) formed from ribose-5P is an activated compound used in the biosynthesis of histidine and purine/pyrimidine nucleotides. This pathway map also shows the Entner-Doudoroff pathway where 6-P-gluconate is dehydrated and then cleaved into pyruvate and glyceraldehyde-3P.

Pentose phosphate pathway, non-oxidative phase, fructose-6P => ribose-5P (module M00007, complete in this genome):
1) D-Fructose 6-phosphate + D-Glyceraldehyde 3-phosphate <=> D-Erythrose 4-phosphate + D-Xylulose 5-phosphate (R01067, EC 2.2.1.1). Catalysed by transketolase: tkt (SBP02_19175).
2) D-Erythrose 4-phosphate + D-Fructose 6-phosphate <=> Sedoheptulose 7-phosphate + D-Glyceraldehyde 3-phosphate. Sedoheptulose 7-phosphate + D-Glyceraldehyde 3-phosphate <=> D-Erythrose 4-phosphate + D-Fructose 6-phosphate (R08575, EC 2.2.1.2). Catalysed by transaldolase: tal (SBP02_12020).
3) Sedoheptulose 7-phosphate + D-Glyceraldehyde 3-phosphate <=> D-Ribose 5-phosphate + D-Xylulose 5-phosphate (R01641, EC 2.2.1.1). Catalysed by transketolase: tkt.
4) D-Xylulose 5-phosphate <=> D-Ribulose 5-phosphate. D-Ribulose 5-phosphate <=> D-Xylulose 5-phosphate (R01529, EC 5.1.3.1). Catalysed by ribulose-phosphate 3-epimerase: rpe (SBP02_18220).
5) D-Ribulose 5-phosphate <=> D-Ribose 5-phosphate. D-Ribose 5-phosphate <=> D-Ribulose 5-phosphate (R01056, EC 5.3.1.6). Catalysed by ribose 5-phosphate isomerase A: rpiA (SBP02_19695).

Entner-Doudoroff pathway, glucose-6P => glyceraldehyde-3P + pyruvate (module M00008, complete in this genome):
1) beta-D-Glucose 6-phosphate => D-Glucono-1,5-lactone 6-phosphate. beta-D-Glucose 6-phosphate + NADP+ <=> D-Glucono-1,5-lactone 6-phosphate + NADPH + H+ (R02736, EC 1.1.1.363, 1.1.1.49). Catalysed by glucose-6-phosphate 1-dehydrogenase: zwf (SBP02_00210), zwf (SBP02_08920).
2) D-Glucono-1,5-lactone 6-phosphate => 6-Phospho-D-gluconate. D-Glucono-1,5-lactone 6-phosphate + H2O <=> 6-Phospho-D-gluconate (R02035, EC 3.1.1.31). Catalysed by 6-phosphogluconolactonase: pgl (SBP02_08925).
3) 6-Phospho-D-gluconate => 2-Dehydro-3-deoxy-6-phospho-D-gluconate. 6-Phospho-D-gluconate <=> 2-Dehydro-3-deoxy-6-phospho-D-gluconate + H2O (R02036, EC 4.2.1.12). Catalysed by phosphogluconate dehydratase: edd (SBP02_08780).
4) 2-Dehydro-3-deoxy-6-phospho-D-gluconate <=> D-Glyceraldehyde 3-phosphate + Pyruvate. Reaction R05605.

Pentose phosphate pathway (Pentose phosphate cycle) (module M00004, partly present):
1) beta-D-Glucose 6-phosphate => D-Glucono-1,5-lactone 6-phosphate. Reaction R02736 (zwf), as in step 1 of module M00008. Alternatively: beta-D-Glucose 6-phosphate + NAD+ <=> D-Glucono-1,5-lactone 6-phosphate + NADH + H+ (R10907, EC 1.1.1.363). Catalysed by glucose-6-phosphate 1-dehydrogenase: zwf.
2) D-Glucono-1,5-lactone 6-phosphate => 6-Phospho-D-gluconate. Reaction R02035 (pgl), as in step 2 of module M00008.
3) 6-Phospho-D-gluconate => D-Ribulose 5-phosphate. Reaction R01528 or R10221.
4) D-Ribulose 5-phosphate <=> D-Xylulose 5-phosphate. Reaction R01529 (rpe), as in step 4 of module M00007.
5) From the product of step 3: D-Ribulose 5-phosphate <=> D-Ribose 5-phosphate. Reaction R01056 (rpiA), as in step 5 of module M00007.
6) D-Ribose 5-phosphate + D-Xylulose 5-phosphate <=> Sedoheptulose 7-phosphate + D-Glyceraldehyde 3-phosphate. Reaction R01641 (tkt), as in step 3 of module M00007.
7) Sedoheptulose 7-phosphate + D-Glyceraldehyde 3-phosphate <=> D-Erythrose 4-phosphate + D-Fructose 6-phosphate. Reaction R08575 (tal), as in step 2 of module M00007.
8) D-Erythrose 4-phosphate + D-Xylulose 5-phosphate <=> D-Fructose 6-phosphate + D-Glyceraldehyde 3-phosphate. Reaction R01067 (tkt), as in step 1 of module M00007.
9) D-Fructose 6-phosphate <=> alpha-D-Glucose 6-phosphate. alpha-D-Glucose 6-phosphate <=> D-Fructose 6-phosphate (R13199, EC 5.3.1.9). Catalysed by glucose-6-phosphate isomerase: pgi (SBP02_03415), pgi (SBP02_08880).
10) alpha-D-Glucose 6-phosphate <=> beta-D-Glucose 6-phosphate (R02739, EC 5.3.1.9). Catalysed by glucose-6-phosphate isomerase: pgi.

Further reactions:
- D-Fructose 1,6-bisphosphate <=> D-Glyceraldehyde 3-phosphate. D-Fructose 1,6-bisphosphate <=> Glycerone phosphate + D-Glyceraldehyde 3-phosphate (R01068, EC 4.1.2.13). Catalysed by fructose-bisphosphate aldolase, class II: fba (SBP02_19160).
- alpha-D-Glucose 6-phosphate <=> beta-D-Fructose 6-phosphate (R02740, EC 5.3.1.9). Catalysed by glucose-6-phosphate isomerase: pgi.
- D-Ribose 1,5-bisphosphate => 5-Phospho-alpha-D-ribose 1-diphosphate. D-Ribose 1,5-bisphosphate + ATP <=> 5-Phospho-alpha-D-ribose 1-diphosphate + ADP (R06836, EC 2.7.4.23). Catalysed by ribose 1,5-bisphosphokinase: phnN (SBP02_07180).

Modules complete in this genome:
- Pentose phosphate pathway, non-oxidative phase, fructose-6P => ribose-5P (M00007)
- Entner-Doudoroff pathway, glucose-6P => glyceraldehyde-3P + pyruvate (M00008)
